Lipid metabolism > lipid degradation > fatty acid degradation > core beta-oxidation > multifunctional enzyme (MFP)
Daucus carota, MapMan bin assignment (PLAZA 5.0)

Identifier: 5.7.3.2.2
Parent bin: Lipid metabolism > lipid degradation > fatty acid degradation > core beta-oxidation

Genes assigned to this bin (4):
- DCAR_002848
- DCAR_027059
- DCAR_028698
- DCAR_030511
